Glutathione biosynthesis in Kluyvera genomosp. 2

Class: Sulfur metabolism. Proteins placed by automatic annotation (unreviewed entries).

Sub-pathway: glutathione from L-cysteine and L-glutamate
Step 1 of 2: glutamate--cysteine ligase (EC 6.3.2.2). Genes: gshA (C8256_15705, A0A2T2Y012)
  L-cysteine + L-glutamate + ATP = gamma-L-glutamyl-L-cysteine + ADP + phosphate + H(+) [RHEA:13285]
Step 2 of 2: glutathione synthase (EC 6.3.2.3). Genes: gshB (C8256_08235, A0A2T2Y3I5)
  gamma-L-glutamyl-L-cysteine + glycine + ATP = glutathione + ADP + phosphate + H(+) [RHEA:13557]
